RNA degradation - Chlorobaculum parvum
KEGG pathway cpc03018
Organism: Chlorobaculum parvum (Prokaryotes > Bacteria > Chlorobiota > Chlorobaculum)
Projected from a reference pathway through KEGG orthologs, so not all of it need apply to this organism.
Class: Genetic Information Processing > Folding, sorting and degradation

[Genes]
* Cpar_1893: Phosphopyruvate hydratase [K01689; EC 4.2.1.11]
* Cpar_0540: Polyribonucleotide nucleotidyltransferase [K00962; EC 2.7.7.8]
* Cpar_1073: DEAD/DEAH box helicase domain protein [K11927; EC 5.6.2.7]
* Cpar_1385: ribonuclease R [K12573; EC 3.1.13.1]
* Cpar_0614: DEAD/DEAH box helicase domain protein [K05592; EC 5.6.2.7]
* Cpar_0665: ATP-dependent DNA helicase RecQ [K03654; EC 5.6.2.4]
* Cpar_1770: transcription termination factor Rho [K03628]
* Cpar_0700: RNA binding metal dependent phosphohydrolase [K18682; EC 3.1.-.-]
* Cpar_1530: 6-phosphofructokinase [K00850; EC 2.7.1.11]
* Cpar_0645: chaperone protein DnaK [K04043]
* Cpar_1366: chaperonin GroEL [K04077; EC 5.6.1.7]
* Cpar_0910: Polyphosphate kinase [K00937; EC 2.7.4.1]
* Cpar_0979: Polyphosphate kinase [K00937; EC 2.7.4.1]
* Cpar_1221: polynucleotide adenylyltransferase/metal dependent phosphohydrolase [K00970; EC 2.7.7.19]
